A KEGG organism pathway
Organism: Geospiza fortis (medium ground-finch) (Eukaryotes > Animals > Birds > Passeriformes)
Genes are placed on KEGG's reference pathway by orthology. The organism may not use every step.

Interactions and regulation (reference wiring, genes placed by orthology)
  Key: -> activation, -| inhibition, => induced expression, =| repressed expression, --- binding, -+- dissociation, ..> indirect effect, -/- lost interaction, ... state change.
  WNT2B group (WNT2B, WNT2, WNT3, WNT3A, WNT4, WNT5B, WNT5A, WNT6, WNT7A, WNT7B, WNT8B, WNT8A, WNT9A, WNT9B, WNT10A, WNT11, WNT16, WNT1, 106631805 [WNT4], 102037571 [WNT11]) -> FZD3 group (FZD3, FZD4, FZD5, FZD6, FZD7, FZD1, FZD9, FZD10, 102043157 [FZD2], 102043328 [FZD2]) (phosphorylation)
  FZD3 group -> GNAO1/GNAQ/102038435 [GNAQ] (phosphorylation)
  GNAO1/GNAQ/102038435 [GNAQ] -> DVL3/DVL1 (phosphorylation)
  DVL3/DVL1 -| GSK3B
  GSK3B -| CTNNB1 (phosphorylation)
  CTNNB1 -> TCF7 group (TCF7, TCF7L1, TCF7L2, LEF1)
  TCF7 group => MITF
  ASIP -| MC1R
  MC1R -> GNAS
  GNAS -> ADCY1 group (ADCY1, ADCY2, ADCY5, ADCY6, ADCY7, ADCY8, ADCY9)
  PRKACB -> the complex of EP300/CREBBP + CREB1 group (CREB1, CREB3L1, CREB3L2, CREB3L3, CREB3) (phosphorylation)
  the complex of EP300/CREBBP + CREB1 group => MITF
  KITLG -> KIT
  KIT -> HRAS/KRAS/NRAS
  HRAS/KRAS/NRAS -> RAF1
  RAF1 -> MAP2K1/MAP2K2 (phosphorylation)
  MAP2K1/MAP2K2 -> MAPK1 (phosphorylation)
  MAPK1 -> MITF (phosphorylation)
  MITF => TYR; TYRP1; DCT
  EDN1 -> EDNRB/102045430 [EDNRB]
  EDNRB/102045430 [EDNRB] -> GNAO1 group (GNAO1, GNAI2, GNAI1, GNAI3)
  GNAO1 group -> PLCB4/PLCB1/PLCB2
  PLCB4/PLCB1/PLCB2 is linked to CALML4 group (CALML4, CALM2, CALM1, 102044755 [CALM]) via Calcium cation
  PLCB4/PLCB1/PLCB2 is linked to PRKCA/PRKCB/102040754 [PRKCG] via Diacylglycerol
  CALML4 group -> CAMK2D group (CAMK2D, CAMK2G, CAMK2A, CAMK2B)
  PRKCA/PRKCB/102040754 [PRKCG] ..> PRKACB
  PRKCB -> TYR (phosphorylation)

Genes
  ASIP (102033079): agouti signaling protein [K08725]
  MC1R (102039427): melanocortin 1 receptor [K04199]
  GNAS (102041915): GNAS complex locus [K04632]
  ADCY1 (102040399): adenylate cyclase 1 [K08041; EC 4.6.1.1]
  ADCY2 (102038853): adenylate cyclase 2 [K08042; EC 4.6.1.1]
  ADCY5 (102031760): adenylate cyclase 5 [K08045; EC 4.6.1.1]
  ADCY6 (102033025): adenylate cyclase 6 [K08046; EC 4.6.1.1]
  ADCY7 (102043194): adenylate cyclase 7 [K08047; EC 4.6.1.1]
  ADCY8 (102037430): adenylate cyclase 8 [K08048; EC 4.6.1.1]
  ADCY9 (102043312): adenylate cyclase 9 [K08049; EC 4.6.1.1]
  PRKACB (102039982): protein kinase cAMP-activated catalytic subunit beta [K04345; EC 2.7.11.11]
  CREB1 (102042770): cAMP responsive element binding protein 1 [K05870]
  CREB3L1 (102032931): cAMP responsive element binding protein 3 like 1 [K09048]
  CREB3L2 (102037565): cAMP responsive element binding protein 3 like 2 [K09048]
  CREB3L3 (102040985): cAMP responsive element binding protein 3 like 3 [K09048]
  CREB3 (102041988): cAMP responsive element binding protein 3 [K09048]
  EP300 (102038495): E1A binding protein p300 [K04498; EC 2.3.1.48]
  CREBBP (102043483): CREB binding protein [K04498; EC 2.3.1.48]
  MITF (102040546): melanogenesis associated transcription factor [K09455]
  WNT1 (102033698): Wnt family member 1 [K03209]
  WNT2B (102039793): Wnt family member 2B [K00182]
  WNT2 (102040836): Wnt family member 2 [K00182]
  WNT3 (102040466): Wnt family member 3 [K00312]
  WNT3A (102042820): Wnt family member 3A [K00312]
  WNT4 (102040060): Wnt family member 4 [K00408]
  106631805: protein Wnt-4-like [K00408]
  WNT5B (102035335): Wnt family member 5B [K00444]
  WNT5A (102037267): Wnt family member 5A [K00444]
  WNT6 (102035490): Wnt family member 6 [K00445]
  WNT7A (102043987): Wnt family member 7A [K00572]
  WNT7B (102044794): Wnt family member 7B [K00572]
  WNT8B (102039167): Wnt family member 8B [K00714]
  WNT8A (102042115): Wnt family member 8A [K00714]
  WNT9A (102036952): Wnt family member 9A [K01064]
  WNT9B (102040292): Wnt family member 9B [K01064]
  WNT10A (102035663): Wnt family member 10A [K01357]
  WNT11 (102036206): Wnt family member 11 [K01384]
  102037571: protein Wnt-11b-like [K01384]
  WNT16 (102041852): Wnt family member 16 [K01558]
  FZD7 (102033704): frizzled class receptor 7 [K02432]
  FZD1 (102044783): frizzled class receptor 1 [K02432]
  102043157: frizzled-2 [K02235]
  102043328: frizzled-2-like [K02235]
  FZD3 (102041877): frizzled class receptor 3 [K02329]
  FZD4 (102036074): frizzled class receptor 4 [K02354]
  FZD5 (102033033): frizzled class receptor 5 [K02375]
  FZD6 (102036992): frizzled class receptor 6 [K02376]
  FZD9 (102034797): frizzled class receptor 9 [K02842]
  FZD10 (102040561): frizzled class receptor 10 [K02842]
  GNAO1 (102040380): G protein subunit alpha o1 [K04534]
  102038435: guanine nucleotide-binding protein G(q) subunit alpha-like [K04634]
  GNAQ (102041444): G protein subunit alpha q [K04634]
  DVL3 (102039062): dishevelled segment polarity protein 3 [K02353]
  DVL1 (102042753): dishevelled segment polarity protein 1 [K02353]
  GSK3B (102034944): glycogen synthase kinase 3 beta [K03083; EC 2.7.11.26]
  CTNNB1 (102043187): catenin beta 1 [K02105]
  TCF7 (102036749): transcription factor 7 (T-cell specific, HMG-box) [K02620]
  TCF7L1 (102039905): uncharacterized protein DDB_G0290685 [K04490]
  TCF7L2 (102035103): transcription factor 7 like 2 [K04491]
  LEF1 (102034937): lymphoid enhancer binding factor 1 [K04492]
  KITLG (102045131): KIT ligand [K05461]
  KIT (102042215): KIT proto-oncogene receptor tyrosine kinase [K05091; EC 2.7.10.1]
  HRAS (102044012): HRas proto-oncogene, GTPase [K02833]
  KRAS (102035876): KRAS proto-oncogene, GTPase [K07827]
  NRAS (102039955): neuroblastoma RAS viral oncogene homolog [K07828]
  RAF1 (102034977): Raf-1 proto-oncogene, serine/threonine kinase [K04366; EC 2.7.11.1]
  MAP2K1 (102031727): mitogen-activated protein kinase kinase 1 [K04368; EC 2.7.12.2]
  MAP2K2 (102041148): mitogen-activated protein kinase kinase 2 [K04369; EC 2.7.12.2]
  MAPK1 (102043401): mitogen-activated protein kinase 1 [K04371; EC 2.7.11.24]
  TYR (102035437): tyrosinase [K00505; EC 1.14.18.1]
  TYRP1 (102044625): tyrosinase related protein 1 [K00506; EC 1.14.18.-]
  DCT (102032174): dopachrome tautomerase [K01827; EC 5.3.3.12]
  EDN1 (102041445): endothelin 1 [K16366]
  EDNRB (102043522): endothelin receptor type B [K04198]
  102045430: endothelin B receptor-like [K04198]
  GNAI2 (102034568): G protein subunit alpha i2 [K04630]
  GNAI1 (102042928): guanine nucleotide-binding protein G(i) subunit alpha-1 [K04630]
  GNAI3 (102045421): G protein subunit alpha i3 [K04630]
  PLCB4 (102031336): phospholipase C beta 4 [K05858; EC 3.1.4.11]
  PLCB1 (102037268): phospholipase C beta 1 [K05858; EC 3.1.4.11]
  PLCB2 (102045029): phospholipase C beta 2 [K05858; EC 3.1.4.11]
  CALML4 (102033217): calmodulin like 4 [K02183]
  CALM2 (102036454): calmodulin 2 [K02183]
  CALM1 (102040647): calmodulin 1 [K02183]
  102044755: calmodulin, striated muscle [K02183]
  CAMK2D (102031855): calcium/calmodulin-dependent protein kinase type II delta chain [K04515; EC 2.7.11.17]
  CAMK2G (102036854): calcium/calmodulin dependent protein kinase II gamma [K04515; EC 2.7.11.17]
  CAMK2A (102040653): calcium/calmodulin dependent protein kinase II alpha [K04515; EC 2.7.11.17]
  CAMK2B (102041076): calcium/calmodulin dependent protein kinase II beta [K04515; EC 2.7.11.17]
  PRKCA (102043485): protein kinase C alpha [K02677; EC 2.7.11.13]
  PRKCB (102041922): protein kinase C beta [K19662; EC 2.7.11.13]
  102040754: protein kinase C gamma type-like [K19663; EC 2.7.11.13]

Name of this pathway: Melanogenesis - Geospiza fortis (medium ground-finch)
KEGG pathway gfr04916
Class: Organismal Systems > Endocrine system
